Organism: Pseudidiomarina gelatinasegens. Proteins placed by automatic annotation (unreviewed entries).

Sub-pathway: AMP from ADP
Step 1 of 1: adenylate kinase (EC 2.7.4.3). Genes: adk (EGC76_00145, A0A443Z6X8)
  AMP + ATP = 2 ADP [RHEA:12973]

Sub-pathway: AMP from adenine
Step 1 of 1: adenine phosphoribosyltransferase (EC 2.4.2.7). Genes: apt (EGC76_00170, A0A443Z6X4)
  AMP + diphosphate = 5-phospho-alpha-D-ribose 1-diphosphate + adenine [RHEA:16609]

Pathway: AMP biosynthesis via salvage pathway (purine metabolism) in Pseudidiomarina gelatinasegens.
